Organism: Zea mays Ky21
Source: MaizeGDB_E2P2_Ky21 E2P2 pathway table (computationally predicted pathway/genome database)

Steps:
1. (2E,6E)-farnesyl diphosphate + 7 3-methylbut-3-en-1-yl diphosphate => all-trans-decaprenyl diphosphate + 7 diphosphate (EC 2.5.1.91)
   no enzyme is linked to this step in the database
2. all-trans-decaprenyl diphosphate + 4-hydroxybenzoate => 3-decaprenyl-4-hydroxybenzoate + diphosphate (EC 2.5.1.39)
   enzyme: 4-hydroxybenzoate polyprenyltransferase, encoded by Zm00031ab198230
3. 3-decaprenyl-4-hydroxybenzoate + dioxygen + NADPH + H+ => 3,4-dihydroxy-5-all-trans-decaprenylbenzoate + H2O + NADP+ (EC 1.14.13)
   no enzyme is linked to this step in the database
4. S-adenosyl-L-methionine + 3,4-dihydroxy-5-all-trans-decaprenylbenzoate => H+ + 3-methoxy-4-hydroxy-5-all-trans-decaprenylbenzoate + S-adenosyl-L-homocysteine (EC 2.1.1.114)
   enzyme: polyprenyldihydroxybenzoate methyltransferase, encoded by Zm00031ab361880, Zm00031ab361900, Zm00031ab361910, Zm00031ab361920, Zm00031ab361950, Zm00031ab361960, Zm00031ab361970, Zm00031ab362130, Zm00031ab362140, Zm00031ab391360
5. H+ + 3-methoxy-4-hydroxy-5-all-trans-decaprenylbenzoate => 6-(all-trans-decaprenyl)-2-methoxy-phenol + CO2 (EC 4.1.1)
   no enzyme is linked to this step in the database
6. 6-(all-trans-decaprenyl)-2-methoxy-phenol + dioxygen + NADPH + H+ => all trans-decaprenyl-2-methoxy-6-1,4-benzoquinol + H2O + NADP+ (EC 1.14.13)
   no enzyme is linked to this step in the database
7. S-adenosyl-L-methionine + all trans-decaprenyl-2-methoxy-6-1,4-benzoquinol => H+ + 6-methoxy-3-methyl-2-all-trans-decaprenyl-1,4-benzoquinol + S-adenosyl-L-homocysteine (EC 2.1.1.201)
   enzyme: 2-methoxy-6-polyprenyl-1,4-benzoquinol methylase, encoded by Zm00031ab210830, Zm00031ab237140, Zm00031ab376500, Zm00031ab414010
8. 6-methoxy-3-methyl-2-all-trans-decaprenyl-1,4-benzoquinol + dioxygen + a reduced two electron carrier => 3-demethylubiquinol-10 + H2O + an oxidized electron carrier (EC 1.14.99.60)
   no enzyme is linked to this step in the database
9. S-adenosyl-L-methionine + 3-demethylubiquinol-10 => H+ + ubiquinol-10 + S-adenosyl-L-homocysteine (EC 2.1.1.64)
   enzyme: 3-demethylubiquinol 3-O-methyltransferase, encoded by Zm00031ab361880, Zm00031ab361900, Zm00031ab361910, Zm00031ab361920, Zm00031ab361950, Zm00031ab361960, Zm00031ab361970, Zm00031ab362130, Zm00031ab362140, Zm00031ab391360

Genes (15): Zm00031ab198230, Zm00031ab361880, Zm00031ab361900, Zm00031ab361910, Zm00031ab361920, Zm00031ab361950, Zm00031ab361960, Zm00031ab361970, Zm00031ab362130, Zm00031ab362140, Zm00031ab391360, Zm00031ab210830, Zm00031ab237140, Zm00031ab376500, Zm00031ab414010

This is the pathway ubiquinol-10 biosynthesis (eukaryotic)

Identifier: PWY-5872
Synonyms: Q10 biosynthesis; ubiquinone-10 biosynthesis (eukaryotic)
Pathway class: Ubiquinol Biosynthesis
Evidence in the reference record: computational

Summary (from the reference record of this pathway):
Summary from MetaCyc: General Background Ubiquinone (also known as coenzyme Q) is an isoprenoid quinone that functions as an electron carrier in membranes. In eukaryotes ubiquinone is found mostly within the inner mitochondrial membrane, where it functions in respiratory electron transport, transferring two electrons from either complex I (NADH dehydrogenase) or complex II (succinate-ubiquinone reductase) to complex III (bc1 complex). The quinone nucleus of ubiquinone is derived directly from 4-hydroxybenzoate, while the isoprenoid subunits of the polyisoprenoid tail are synthesized via the methylerythritol phosphate pathway I, which feeds isoprene units into the Polyprenyl Biosynthesis pathways. The number of isoprenoid subunits in the ubiquinone side chain vary in different species. For example, Saccharomyces cerevisiae has 6 such subunits, Escherichia coli K12 has 8, rat and mouse have 9, and Homo sapiens has 10. The ubiquinones are often named according to the number of carbons in the side chain (e.g. ubi-30) or the number of isoprenoid subunits (e.g. Q-10). Following addition of the polyprenyl tail, the product (4-hydroxy-3-polyprenylbenzoate), is processed in three steps, namely decarboxylation, oxidation, and methylation. The prokaryotic and eukaryotic pathways differ in the order of these steps: in eukaryotes the compound is oxidized and methylated prior to decarboxylation; in prokaryotes the compound is first decarboxylated, followed by oxidation and methylation. The ubiquinone biosynthesis pathway has been elucidated primarily by the use of mutant strains that accumulate pathway intermediates; some of the enzymes in this pathway have not been biochemically characterized. About This Pathway ubiquinone-10 (Q-10) is the main quinone in many eukaryotic organisms, including humans. Lower eukaryotes that were reported to contain Q-10 include the mold Neurospora crassa [PMID 13673033], the fission yeast Schizosaccharomyces pombe [PMID 9133618, 14519123], many species of smut fungi from the genus Ustilago and related species, such as Graphiola phoenicis and Tilletia caries, and fungi belonging to the orders Onygenales and Eurotiales [PMID 10768477]. Higher eukaryotes that are known to synthesize Q-10 include green plants, such as Spinacia oleracea (spinach), Medicago sativa (alfalfa), Solanum tuberosum (potato) and Zea mays (corn) [PMID 13673033], insects, such as the Lepitopteran Sphinx ligustri, the hawk-moth Agrius cingulata and the Cleopteran Coccinella [PMID 13713121], amphibians (such as the bull frog Rana catesbeiana) [PMID 13673033], birds (such as the chicken Gallus gallus) [PMID 13673033], and mammals, including Bos taurus (cow), Ovis aries (sheep), Sus scrofa (pig) and humans [PMID 13673033]. For the biosynthesis of Q-10 in prokaryotes, see ubiquinol-10 biosynthesis (prokaryotic).
